Ubiquinone biosynthesis in Trabulsiella odontotermitis TBY01

Genome GCF_030053895.1 (Gammaproteobacteria); 7 of 9 orthologous groups present.

- UbiC, Chorismate lyase (COG3161; EC 4.1.3.40): QMG90_RS20505 (WP_283281522.1, 165 aa)
- UbiA, 4-hydroxybenzoate polyprenyltransferase (COG0382; EC 2.5.1.39): QMG90_RS20500 (WP_283281521.1, 289 aa)
- UbiD, 3-polyprenyl-4-hydroxybenzoate decarboxylase catalytic subunit (COG0043; EC 4.1.1.98): QMG90_RS20905 (WP_283281623.1, 494 aa)
- UbiX, 3-polyprenyl-4-hydroxybenzoate decarboxylase partner subunit (COG0163; EC 2.5.1.129): QMG90_RS07430 (WP_283283209.1, 189 aa)
- UbiH, 2-polyprenyl-6-methoxyphenol hydroxylase (COG0654; EC 1.14.13.240): QMG90_RS04650 (WP_283282793.1, 388 aa), QMG90_RS04655 (WP_283282794.1, 400 aa), QMG90_RS15020 (WP_283280421.1, 391 aa)
- AarF, Probable protein kinase of UbiI (COG0661): QMG90_RS20935 (WP_283281633.1, 546 aa)
- UbiG, 2-polyprenyl-6-hydroxyphenol methylase (COG2227; EC 2.1.1.222): QMG90_RS07775 (WP_283283258.1, 242 aa), QMG90_RS10890 (WP_283283815.1, 197 aa)
Not found in this genome: COQ7 (COG2941), COQ4 (COG5031)
